Protein biosynthesis > ribosome biogenesis > small ribosomal subunit (SSU) > SSU proteome > component RPS19
Panicum hallii, MapMan bin assignment (PLAZA 5.0)

Identifier: 17.1.3.1.21
Parent bin: Protein biosynthesis > ribosome biogenesis > small ribosomal subunit (SSU) > SSU proteome

Genes assigned to this bin (2):
- Pahal.9G426600
- Pahal.9G639800
